# Valine, leucine and isoleucine biosynthesis - Georgenia wutianyii
KEGG pathway gez00290
Organism: Georgenia wutianyii (Prokaryotes > Bacteria > Actinomycetota > Georgenia)
Derived from the reference map by orthology, which does not show that the pathway is active here.
Only part of this genome's gene assignments is listed here.
Class: Metabolism > Amino acid metabolism

Valine/isoleucine biosynthesis, pyruvate => valine / 2-oxobutanoate => isoleucine (module M00019, complete in this genome):
(1) Pyruvate => (S)-2-Acetolactate. (S)-2-Acetolactate + CO2 <=> 2 Pyruvate (R00226, EC 2.2.1.6). Catalysed by acetolactate synthase I/II/III large subunit: FE251_04425; acetolactate synthase I/III small subunit: ilvN (FE251_04430).
(2) (S)-2-Acetolactate <=> 3-Hydroxy-3-methyl-2-oxobutanoic acid (R05071, EC 1.1.1.86). Catalysed by ketol-acid reductoisomerase: ilvC (FE251_04435).
(3) 3-Hydroxy-3-methyl-2-oxobutanoic acid <=> (R)-2,3-Dihydroxy-3-methylbutanoate. (R)-2,3-Dihydroxy-3-methylbutanoate + NADP+ <=> 3-Hydroxy-3-methyl-2-oxobutanoic acid + NADPH + H+ (R04440, EC 1.1.1.86). Catalysed by ketol-acid reductoisomerase: ilvC.
- Alternative to steps 2-3: (S)-2-Acetolactate => (R)-2,3-Dihydroxy-3-methylbutanoate. (R)-2,3-Dihydroxy-3-methylbutanoate + NADP+ <=> (S)-2-Acetolactate + NADPH + H+ (R04439, EC 1.1.1.86). Catalysed by ketol-acid reductoisomerase: ilvC.
(4) (R)-2,3-Dihydroxy-3-methylbutanoate => 3-Methyl-2-oxobutanoic acid. (R)-2,3-Dihydroxy-3-methylbutanoate <=> 3-Methyl-2-oxobutanoic acid + H2O (R04441, EC 4.2.1.9). Catalysed by dihydroxy-acid dehydratase: ilvD (FE251_04415).
(5) 3-Methyl-2-oxobutanoic acid => L-Valine. L-Valine + 2-Oxoglutarate <=> 3-Methyl-2-oxobutanoic acid + L-Glutamate (R01214, EC 2.6.1.42). Catalysed by branched-chain amino acid aminotransferase: FE251_04460, FE251_08495.
(6) New starting compound: 2-Oxobutanoate => (S)-2-Aceto-2-hydroxybutanoate. Pyruvate + 2-Oxobutanoate <=> (S)-2-Aceto-2-hydroxybutanoate + CO2 (R08648, EC 2.2.1.6). Catalysed by acetolactate synthase I/II/III large subunit: FE251_04425; acetolactate synthase I/III small subunit: ilvN.
(7) (S)-2-Aceto-2-hydroxybutanoate <=> (R)-3-Hydroxy-3-methyl-2-oxopentanoate (R05069, EC 1.1.1.86). Catalysed by ketol-acid reductoisomerase: ilvC.
(8) (R)-3-Hydroxy-3-methyl-2-oxopentanoate <=> (R)-2,3-Dihydroxy-3-methylpentanoate. (R)-2,3-Dihydroxy-3-methylpentanoate + NADP+ <=> (R)-3-Hydroxy-3-methyl-2-oxopentanoate + NADPH + H+ (R05068, EC 1.1.1.86). Catalysed by ketol-acid reductoisomerase: ilvC.
(9) (R)-2,3-Dihydroxy-3-methylpentanoate => (S)-3-Methyl-2-oxopentanoic acid. (R)-2,3-Dihydroxy-3-methylpentanoate <=> (S)-3-Methyl-2-oxopentanoic acid + H2O (R05070, EC 4.2.1.9). Catalysed by dihydroxy-acid dehydratase: ilvD.
(10) (S)-3-Methyl-2-oxopentanoic acid => L-Isoleucine. L-Isoleucine + 2-Oxoglutarate <=> (S)-3-Methyl-2-oxopentanoic acid + L-Glutamate (R02199, EC 2.6.1.42). Catalysed by branched-chain amino acid aminotransferase: FE251_04460, FE251_08495.

Leucine biosynthesis, 2-oxoisovalerate => 2-oxoisocaproate (module M00432, complete in this genome):
(1) 3-Methyl-2-oxobutanoic acid + Acetyl-CoA => alpha-Isopropylmalate. alpha-Isopropylmalate + CoA <=> Acetyl-CoA + 3-Methyl-2-oxobutanoic acid + H2O (R01213, EC 2.3.3.13). Catalysed by 2-isopropylmalate synthase: FE251_04465, leuA (FE251_05670).
(2) alpha-Isopropylmalate <=> (2R,3S)-3-Isopropylmalate. alpha-Isopropylmalate <=> 2-Isopropylmaleate + H2O (R03968, EC 4.2.1.33). Catalysed by 3-isopropylmalate/(R)-2-methylmalate dehydratase large subunit: leuC (FE251_11085); 3-isopropylmalate/(R)-2-methylmalate dehydratase small subunit: leuD (FE251_11080). Then: (2R,3S)-3-Isopropylmalate <=> 2-Isopropylmaleate + H2O (R04001, EC 4.2.1.33). Catalysed by 3-isopropylmalate/(R)-2-methylmalate dehydratase large subunit: leuC; 3-isopropylmalate/(R)-2-methylmalate dehydratase small subunit: leuD.
(3) (2R,3S)-3-Isopropylmalate => 4-Methyl-2-oxopentanoate. (2R,3S)-3-Isopropylmalate + NAD+ <=> (2S)-2-Isopropyl-3-oxosuccinate + NADH + H+ (R04426, EC 1.1.1.85). Catalysed by 3-isopropylmalate dehydrogenase: FE251_04455. Then: 4-Methyl-2-oxopentanoate + CO2 <=> (2S)-2-Isopropyl-3-oxosuccinate (R01652). Non-enzymatic.

Isoleucine biosynthesis, pyruvate => 2-oxobutanoate (module M00535, partly present):
(1) Pyruvate => (R)-2-Methylmalate. Reaction R07399.
(2) (R)-2-Methylmalate => 2-Methylmaleate. (R)-2-Methylmalate <=> 2-Methylmaleate + H2O (R03896, EC 4.2.1.35). Catalysed by 3-isopropylmalate/(R)-2-methylmalate dehydratase large subunit: leuC; 3-isopropylmalate/(R)-2-methylmalate dehydratase small subunit: leuD.
(3) 2-Methylmaleate => D-erythro-3-Methylmalate. 2-Methylmaleate + H2O <=> D-erythro-3-Methylmalate (R03898, EC 4.2.1.35). Catalysed by 3-isopropylmalate/(R)-2-methylmalate dehydratase large subunit: leuC; 3-isopropylmalate/(R)-2-methylmalate dehydratase small subunit: leuD.
(4) D-erythro-3-Methylmalate => 2-Oxobutanoate. 2-Oxobutanoate + CO2 + NADH + H+ <=> D-erythro-3-Methylmalate + NAD+ (R00994, EC 1.1.1.85). Catalysed by 3-isopropylmalate dehydrogenase: FE251_04455.

Further reactions:
- L-Threonine => 2-Oxobutanoate. L-Threonine <=> 2-Oxobutanoate + Ammonia (R00996, EC 4.3.1.19). Catalysed by threonine dehydratase: FE251_02390.
- L-Leucine <=> 4-Methyl-2-oxopentanoate. L-Leucine + 2-Oxoglutarate <=> 4-Methyl-2-oxopentanoate + L-Glutamate (R01090, EC 2.6.1.42). Catalysed by branched-chain amino acid aminotransferase: FE251_04460, FE251_08495.

Modules complete in this genome:
- Valine/isoleucine biosynthesis, pyruvate => valine / 2-oxobutanoate => isoleucine (M00019)
- Isoleucine biosynthesis, threonine => 2-oxobutanoate => isoleucine (M00570)
- Leucine biosynthesis, 2-oxoisovalerate => 2-oxoisocaproate (M00432)
